# Protein homeostasis > protein quality control > plastidial Hsp70 chaperone system > nucleotide exchange factor (CGE)

Organism: Aegilops tauschii
Source: MapMan bin assignment (PLAZA 5.0)

Genes assigned to this bin (2):
- AET6Gv20584300
- AET2Gv20686600

Identifier: 19.1.4.3
Parent bin: Protein homeostasis > protein quality control > plastidial Hsp70 chaperone system
